AMP biosynthesis via salvage pathway in Psychrobacter luti

Class: Purine metabolism. Proteins placed by automatic annotation (unreviewed entries).

Sub-pathway: AMP from ADP
Step 1 of 1: adenylate kinase (EC 2.7.4.3). Genes: adk (FHS24_001801, A0A839TGY7)
  AMP + ATP = 2 ADP [RHEA:12973]
